Organism: Palaeococcus pacificus DY20341. Proteins placed by automatic annotation (unreviewed entries).

Sub-pathway: FAD from FMN
Step 1 of 1: FAD synthase (EC 2.7.7.2). Genes: ribL (PAP_05950, A0A075LS80)
  FMN + ATP + H(+) = FAD + diphosphate [RHEA:17237]

Pathway: FAD biosynthesis (cofactor biosynthesis) in Palaeococcus pacificus DY20341.
